EMBL GEMs Nocardiopsis lucentensis DSM 44048: Phosphate and sulfur
Organism: Nocardiopsis lucentensis DSM 44048
5 reactions and 2 genes.
The model file names no subsystems; reactions are grouped by the subsystem or pathway that their identifiers have in BiGG, VMH, KEGG or MetaCyc, so a group may be only a fragment of its pathway.

1. FmnRD dependent monooxygenase  methanesulfonate
   Methanesulfonate + O2 + Flavin mononucleotide reduced -> Formaldehyde + FMN + H+ + H2O + Sulfite  (cytosol)
   Genes: WP_017598315.1

2. Sulfite reductase  NADPH2, EC 1.8.1.2
   4 H+ + 3 Nicotinamide adenine dinucleotide phosphate - reduced + Sulfite -> 3 H2O + Hydrogen sulfide + 3 Nicotinamide adenine dinucleotide phosphate  (cytosol)
   Genes: WP_083924422.1

3. FMN dependent monooxygenase  butanesulfonate
   O2 + Butanesulfonate + Flavin mononucleotide reduced -> Butanal + FMN + H+ + H2O + Sulfite  (cytosol)
   Genes: WP_017598315.1

4. FMN dependent monooxygenase  hexanesulfonate
   O2 + Flavin mononucleotide reduced + Hexanesulfonate -> FMN + H+ + H2O + Sulfite + Hexanal  (cytosol)
   Genes: WP_017598315.1

5. FMN dependent monooxygenase  taurine
   O2 + Taurine + Flavin mononucleotide reduced -> FMN + H+ + H2O + Sulfite + Aminoacetaldehyde  (cytosol)
   Genes: WP_017598315.1

Genes: WP_017598315.1, WP_083924422.1